pseudouridine degradation

Organism: Sphagnum fallax
Source: SfallaxCyc enzyme list, placed on PMN pathways by enzyme name (computationally predicted pathway/genome database)

Reactions in order:
1. pseudouridine + ATP => H+ + pseudouridine 5'-phosphate + ADP (EC 2.7.1.83; PSEUDOURIDINE-KINASE-RXN)
   enzyme: pseudouridine kinase, encoded by Sphfalx14G080100
2. H2O + pseudouridine 5'-phosphate => D-ribofuranose 5-phosphate + uracil (EC 4.2.1.70; RXN0-5398)
   enzyme: pseudouridine-5'-phosphate glycosidase, encoded by Sphfalx04G000600, Sphfalx04G086600

Genes (3): Sphfalx14G080100, Sphfalx04G000600, Sphfalx04G086600

Identifier: PWY-6019
Pathway class: Purine Nucleotide Degradation
Evidence in the reference record: computational

Summary (from the reference record of this pathway):
A bewildering number of post-transcriptional modifications are introduced into cellular RNAs by different enzymes [PMID 12581659]. The most abundant post-transcriptional nucleobase modification in cellular RNAs is the isomerization of uridine to pseudouridine, which is carried out by the enzyme pseudouridine synthase in a reaction that does not require any cofactors. In pseudouridine uracil is bound to the to ribose through C5 rather than through N1 as is the case for uridine. The synthase severs the normal glycosidic C-N bond of uridine, flips the uracil moiety along its N3-C6 axis, and forms a glycosidic C-C bond with C5. Pseudouridine is one of few molecules that have a glycosidic C-C bond.

Pseudouridine synthases belong to four different families, which are represented in Escherichia coli by the truA, truB, rluA and rsuA. The only sequence element that is absolutely conserved among the four families of enzymes is a catalytic aspartic acid [PMID 9425056, 11720289, 10428788].

Pseudouridylation is found in organisms from all kingdoms. Mammalian rRNA contains about 100 pseudouridines per ribosome, and tRNAs contain an average of 3 - 4 pseudouridines. While many eukaryotes possess the ability to degrade pseudouridine, mammals appear to have lost this ability, and pseudouridine is excreted in their urine.

Pseudouridine has been shown to serve as a source of uracil for a strain of Escherichia coli that is deficient in pyrimidine synthesis [PMID 4882030]. It was shown that pseudouridine was first phosphorylated by a kinase to pseudouridine 5'-phosphate [PMID 4334133], followed by hydrolysis to D-ribose 5-phosphate and uracil [PMID 4912525]. The genes encoding these two enzymes have been discovered in Escherichia coli UTI89, a uropathogenic strain [PMID 18591240]. The genes were cloned, and the enzymes were purified and characterized, conforming the proposed function.

Similar genes were found in the genomes of many bacteria and almost all eukaryotes [PMID 18591240].
